Protein biosynthesis > translation elongation > eEF2 mRNA-translocation factor activity
Trochodendron aralioides, MapMan bin assignment (PLAZA 5.0)

Identifier: 17.5.2
Parent bin: Protein biosynthesis > translation elongation
Child terms with annotated genes: Protein biosynthesis > translation elongation > eEF2 mRNA-translocation factor activity > mRNA-translocation factor (eEF2) (3); Protein biosynthesis > translation elongation > eEF2 mRNA-translocation factor activity > regulatory eEF2 diphthamide-modification (11)

Protein biosynthesis > translation elongation > eEF2 mRNA-translocation factor activity > mRNA-translocation factor (eEF2) (3):
- TAR626G1443
- TAR627G0730
- TAR629G1591

Protein biosynthesis > translation elongation > eEF2 mRNA-translocation factor activity > regulatory eEF2 diphthamide-modification (11):
- TAR622G0998
- TAR622G1114
- TAR628G0822
- TAR369G1041
- TAR381G1315
- TAR628G0377
- TAR628G0140
- TAR365G0588
- TAR623G0620
- TAR362G0145
- TAR623G1045
